Alpha-ribazole biosynthesis in Marinomonas pollencensis

Class: Nucleoside biosynthesis. Proteins placed by automatic annotation (unreviewed entries).

Sub-pathway: alpha-ribazole from 5,6-dimethylbenzimidazole
Step 1 of 2: nicotinate-nucleotide--dimethylbenzimidazole phosphoribosyltransferase (EC 2.4.2.21). Genes: cobT (DFP81_11564, A0A3E0DFL5)
  5,6-dimethylbenzimidazole + nicotinate beta-D-ribonucleotide = alpha-ribazole 5'-phosphate + nicotinate + H(+) [RHEA:11196]
